# Pyruvate metabolism - Moraxella nasovis
KEGG pathway mns00620
Organism: Moraxella nasovis (Prokaryotes > Bacteria > other Gammaproteobacteria > Moraxella)
The steps and any description are KEGG's general ones. This genome's genes are matched to them by orthology.
Class: Metabolism > Carbohydrate metabolism

Pyruvate oxidation, pyruvate => acetyl-CoA (module M00307, complete in this genome):
1. Pyruvate + Thiamin diphosphate => 2-(alpha-Hydroxyethyl)thiamine diphosphate. Pyruvate + Thiamin diphosphate <=> 2-(alpha-Hydroxyethyl)thiamine diphosphate + CO2 (R00014, EC 1.2.4.1). Catalysed by pyruvate dehydrogenase E1 component: aceE (LU293_00835).
2. 2-(alpha-Hydroxyethyl)thiamine diphosphate + Enzyme N6-(lipoyl)lysine <=> [Dihydrolipoyllysine-residue acetyltransferase] S-acetyldihydrolipoyllysine + Thiamin diphosphate (R03270, EC 1.2.4.1). Catalysed by pyruvate dehydrogenase E1 component: aceE.
3. [Dihydrolipoyllysine-residue acetyltransferase] S-acetyldihydrolipoyllysine <=> Acetyl-CoA + Enzyme N6-(dihydrolipoyl)lysine. Acetyl-CoA + Enzyme N6-(dihydrolipoyl)lysine <=> CoA + [Dihydrolipoyllysine-residue acetyltransferase] S-acetyldihydrolipoyllysine (R02569, EC 2.3.1.12). Catalysed by pyruvate dehydrogenase E2 component (dihydrolipoyllysine-residue acetyltransferase): LU293_00830.
  Alternative to steps 1-3: Pyruvate => Acetyl-CoA. Pyruvate + CoA + NAD+ <=> Acetyl-CoA + CO2 + NADH + H+ (R00209, EC 1.2.1.104). Catalysed by pyruvate dehydrogenase E1 component: aceE; dihydrolipoyl dehydrogenase: lpdA (LU293_04510); pyruvate dehydrogenase E2 component (dihydrolipoyllysine-residue acetyltransferase): LU293_00830.
4. Enzyme N6-(dihydrolipoyl)lysine <=> Enzyme N6-(lipoyl)lysine. Enzyme N6-(dihydrolipoyl)lysine + NAD+ <=> Enzyme N6-(lipoyl)lysine + NADH + H+ (R07618, EC 1.8.1.4). Catalysed by dihydrolipoyl dehydrogenase: lpdA.

Further reactions:
  (S)-Malate <=> Pyruvate + CO2. (S)-Malate + NADP+ <=> Pyruvate + CO2 + NADPH + H+ (R00216, EC 1.1.1.40). Catalysed by malate dehydrogenase (oxaloacetate-decarboxylating)(NADP+): LU293_02245.
  Acetyl phosphate <=> Acetate. ATP + Acetate <=> ADP + Acetyl phosphate (R00315, EC 2.7.2.1). Catalysed by acetate kinase: LU293_06925.
  Oxaloacetate <=> (S)-Malate. (S)-Malate + NAD+ <=> Oxaloacetate + NADH + H+ (R00342, EC 1.1.1.37). Catalysed by malate dehydrogenase: LU293_02105.
  Pyruvate <=> Phosphoenolpyruvate. ATP + Pyruvate + H2O <=> AMP + Phosphoenolpyruvate + Orthophosphate (R00199, EC 2.7.9.2). Catalysed by pyruvate, water dikinase: ppsA (LU293_09370).
  Acetyl-CoA => Acetoacetyl-CoA. 2 Acetyl-CoA <=> CoA + Acetoacetyl-CoA (R00238, EC 2.3.1.9). Catalysed by acetyl-CoA C-acetyltransferase: LU293_03920, LU293_08410.
  Acetyl-CoA => (S)-Malate. (S)-Malate + CoA <=> Acetyl-CoA + H2O + Glyoxylate (R00472, EC 2.3.3.9). Catalysed by malate synthase: LU293_03645.
  Acetate <=> Acetyl-CoA. Succinyl-CoA + Acetate <=> Acetyl-CoA + Succinate (R10343, EC 2.8.3.18). Catalysed by succinyl-CoA:acetate CoA-transferase: LU293_09200.
  Acetyl-CoA => Malonyl-CoA. ATP + Acetyl-CoA + HCO3- <=> ADP + Orthophosphate + Malonyl-CoA (R00742, EC 6.4.1.2). Catalysed by acetyl-CoA carboxylase, biotin carboxylase subunit: accC (LU293_01715), accC (LU293_09100); acetyl-CoA carboxylase carboxyl transferase subunit alpha: LU293_06620; acetyl-CoA carboxylase carboxyl transferase subunit beta: accD (LU293_07255); acetyl-CoA carboxylase biotin carboxyl carrier protein: accB (LU293_01710), accB (LU293_09105).
  Acetyl-CoA => alpha-Isopropylmalate. alpha-Isopropylmalate + CoA <=> Acetyl-CoA + 3-Methyl-2-oxobutanoic acid + H2O (R01213, EC 2.3.3.13). Catalysed by 2-isopropylmalate synthase: leuA (LU293_09250).
  (R)-Lactate => Pyruvate. (R)-Lactate + 2 Ferricytochrome c <=> Pyruvate + 2 Ferrocytochrome c + 2 H+ (R00197, EC 1.1.2.4). Catalysed by D-lactate dehydrogenase (cytochrome): LU293_03455.
  Oxaloacetate <=> Phosphoenolpyruvate. GTP + Oxaloacetate <=> GDP + Phosphoenolpyruvate + CO2 (R00431, EC 4.1.1.32). Catalysed by phosphoenolpyruvate carboxykinase (GTP): LU293_08705.
  Oxaloacetate <=> Phosphoenolpyruvate. ITP + Oxaloacetate <=> IDP + Phosphoenolpyruvate + CO2 (R00726, EC 4.1.1.32). Catalysed by phosphoenolpyruvate carboxykinase (GTP): LU293_08705.
  (S)-Malate <=> Fumarate. (S)-Malate <=> Fumarate + H2O (R01082, EC 4.2.1.2). Catalysed by fumarate hydratase, class I: LU293_06075.
  Acetaldehyde <=> Acetate. Acetaldehyde + NADP+ + H2O <=> Acetate + NADPH + H+ (R00711, EC 1.2.1.-). Catalysed by aldehyde dehydrogenase: LU293_00680.
  (R)-S-Lactoylglutathione => (R)-Lactate. (R)-S-Lactoylglutathione + H2O <=> Glutathione + (R)-Lactate (R01736, EC 3.1.2.6). Catalysed by hydroxyacylglutathione hydrolase: gloB (LU293_00385).
  (R)-S-Lactoylglutathione <=> Methylglyoxal. (R)-S-Lactoylglutathione <=> Glutathione + Methylglyoxal (R02530, EC 4.4.1.5). Catalysed by lactoylglutathione lyase: gloA (LU293_07140).

Other genes on the map:
  LU293_08055: alpha-hydroxy-acid oxidizing protein [K29125; EC 1.1.5.15]

Modules complete in this genome:
  Pyruvate oxidation, pyruvate => acetyl-CoA (M00307)
